A KEGG organism pathway
Organism: Clostridium tyrobutyricum (Prokaryotes > Bacteria > Clostridia > Clostridium)
Projected from a reference pathway through KEGG orthologs, so not all of it need apply to this organism.

[Reaction sequence 1]
1. Chorismate => Anthranilate. Chorismate + Ammonia <=> Anthranilate + Pyruvate + H2O (R00985, EC 4.1.3.27). Catalysed by anthranilate synthase component I: pabB (CTK_C15660); anthranilate synthase component II: pabA (CTK_C15650). Alternatively: Chorismate + L-Glutamine <=> Anthranilate + Pyruvate + L-Glutamate (R00986, EC 4.1.3.27). Catalysed by anthranilate synthase component I: pabB; anthranilate synthase component II: pabA.
2. Anthranilate <=> N-(5-Phospho-D-ribosyl)anthranilate. N-(5-Phospho-D-ribosyl)anthranilate + Diphosphate <=> Anthranilate + 5-Phospho-alpha-D-ribose 1-diphosphate (R01073, EC 2.4.2.18). Catalysed by anthranilate phosphoribosyltransferase: trpD (CTK_C15640).
3. N-(5-Phospho-D-ribosyl)anthranilate <=> 1-(2-Carboxyphenylamino)-1-deoxy-D-ribulose 5-phosphate (R03509, EC 5.3.1.24). Catalysed by phosphoribosylanthranilate isomerase: trpF (CTK_C15620).
4. 1-(2-Carboxyphenylamino)-1-deoxy-D-ribulose 5-phosphate <=> Indoleglycerol phosphate. 1-(2-Carboxyphenylamino)-1-deoxy-D-ribulose 5-phosphate <=> Indoleglycerol phosphate + CO2 + H2O (R03508, EC 4.1.1.48). Catalysed by indole-3-glycerol phosphate synthase: trpC (CTK_C15630).
5. Indoleglycerol phosphate <=> L-Tryptophan. L-Serine + Indoleglycerol phosphate <=> L-Tryptophan + D-Glyceraldehyde 3-phosphate + H2O (R02722, EC 4.2.1.20). Catalysed by tryptophan synthase alpha chain: trpA (CTK_C15600); tryptophan synthase beta chain: trpB (CTK_C15610).

[Reaction sequence 2 (genes listed for only part of it)]
1. Phosphoenolpyruvate + D-Erythrose 4-phosphate => 2-Dehydro-3-deoxy-D-arabino-heptonate 7-phosphate. Phosphoenolpyruvate + D-Erythrose 4-phosphate + H2O <=> 2-Dehydro-3-deoxy-D-arabino-heptonate 7-phosphate + Orthophosphate (R01826, EC 2.5.1.54). Catalysed by 3-deoxy-7-phosphoheptulonate synthase: aroF (CTK_C27090).
2. 2-Dehydro-3-deoxy-D-arabino-heptonate 7-phosphate => 3-Dehydroquinate. 2-Dehydro-3-deoxy-D-arabino-heptonate 7-phosphate <=> 3-Dehydroquinate + Orthophosphate (R03083, EC 4.2.3.4). Catalysed by 3-dehydroquinate synthase: aroB (CTK_C19850).
3. 3-Dehydroquinate <=> 3-Dehydroshikimate. 3-Dehydroquinate <=> 3-Dehydroshikimate + H2O (R03084, EC 4.2.1.10). Catalysed by 3-dehydroquinate dehydratase I: aroD_aroK (CTK_C11730).
4. 3-Dehydroshikimate <=> Shikimate. Reaction R02413. No gene is listed for this step.
5. Shikimate => Shikimate 3-phosphate. Reaction R02412. No gene is listed for this step.
6. Shikimate 3-phosphate <=> 5-O-(1-Carboxyvinyl)-3-phosphoshikimate. Phosphoenolpyruvate + Shikimate 3-phosphate <=> Orthophosphate + 5-O-(1-Carboxyvinyl)-3-phosphoshikimate (R03460, EC 2.5.1.19). Catalysed by 3-phosphoshikimate 1-carboxyvinyltransferase: aroA (CTK_C27070).
7. 5-O-(1-Carboxyvinyl)-3-phosphoshikimate => Chorismate. 5-O-(1-Carboxyvinyl)-3-phosphoshikimate <=> Chorismate + Orthophosphate (R01714, EC 4.2.3.5). Catalysed by chorismate synthase: aroC (CTK_C27060).

[Reaction sequence 3]
1. Chorismate <=> Prephenate (R01715, EC 5.4.99.5). Catalysed by chorismate mutase: aroH (CTK_C15380); chorismate mutase: CTK_C24710; chorismate mutase / prephenate dehydratase: pheA (CTK_C27050).
2. Prephenate => Phenylpyruvate. Prephenate <=> Phenylpyruvate + H2O + CO2 (R01373, EC 4.2.1.51). Catalysed by chorismate mutase / prephenate dehydratase: pheA.
3. Phenylpyruvate <=> L-Phenylalanine. L-Phenylalanine + 2-Oxoglutarate <=> Phenylpyruvate + L-Glutamate (R00694, EC 2.6.1.1, 2.6.1.9). Catalysed by aspartate aminotransferase: aspB (CTK_C17600), CTK_C13300; histidinol-phosphate aminotransferase: hisC (CTK_C19010); aspartate aminotransferase: CTK_C22060.

[Reaction sequence 4]
1. Chorismate <=> Prephenate. Reaction R01715 (aroH, CTK_C24710, pheA), as in step 1 of reaction sequence 3.
2. Prephenate <=> 3-(4-Hydroxyphenyl)pyruvate. Prephenate + NAD+ <=> 3-(4-Hydroxyphenyl)pyruvate + CO2 + NADH + H+ (R01728, EC 1.3.1.12). Catalysed by prephenate dehydrogenase: tyrA (CTK_C27080).
3. 3-(4-Hydroxyphenyl)pyruvate <=> L-Tyrosine. L-Tyrosine + 2-Oxoglutarate <=> 3-(4-Hydroxyphenyl)pyruvate + L-Glutamate (R00734, EC 2.6.1.1, 2.6.1.9). Catalysed by aspartate aminotransferase: aspB, CTK_C13300; histidinol-phosphate aminotransferase: hisC; aspartate aminotransferase: CTK_C22060.

[Further reactions]
- L-Arogenate => L-Phenylalanine. L-Arogenate <=> L-Phenylalanine + H2O + CO2 (R00691, EC 4.2.1.51). Catalysed by chorismate mutase / prephenate dehydratase: pheA.
- Indoleglycerol phosphate <=> Indole. Indoleglycerol phosphate <=> Indole + D-Glyceraldehyde 3-phosphate (R02340, EC 4.2.1.20). Catalysed by tryptophan synthase alpha chain: trpA; tryptophan synthase beta chain: trpB.
- Indole => L-Tryptophan. L-Serine + Indole <=> L-Tryptophan + H2O (R00674, EC 4.2.1.20). Catalysed by tryptophan synthase alpha chain: trpA; tryptophan synthase beta chain: trpB.

This pathway is Phenylalanine, tyrosine and tryptophan biosynthesis - Clostridium tyrobutyricum.
KEGG pathway ctyk00400
Class: Metabolism > Amino acid metabolism

[Modules complete in this genome]
- Tryptophan biosynthesis, chorismate => tryptophan (M00023)
